STX5
Organism: Homo sapiens

Predicted complexes listed under this subunit:
STX6, STX5 [hu.MAP3]
STX5, SCFD1 [hu.MAP2]
TACC1, TACC2, STX5 [hu.MAP2]
YKT6, STX5, BET1L [CFinder, Compleat]
SLC9A1, STX5, TMEM266, HCN2 [hu.MAP3]
GOSR2, STX6, STX10, GOSR1, STX5, STX12, VTI1A [hu.MAP]